A KEGG organism pathway
Organism: Prevotella intermedia (Prokaryotes > Bacteria > Bacteroidota > Prevotella)
Projected from a reference pathway through KEGG orthologs, so not all of it need apply to this organism.

[Reaction sequence 1]
1. Starch => D-Glucose 1-phosphate. Starch + Orthophosphate <=> Amylose + D-Glucose 1-phosphate (R02111, EC 2.4.1.1). Catalysed by glycogen phosphorylase: glgP (PIN17_A0355); 4-alpha-glucanotransferase: PIN17_A0138; pullulanase: pulA (PIN17_A0140).
2. D-Glucose 1-phosphate <=> D-Glucose 6-phosphate (R08639, EC 5.4.2.2). Catalysed by phosphoglucomutase: PIN17_0340.

[Further reactions]
* ADP-glucose => Amylose. ADP-glucose + Amylose <=> ADP + Amylose (R02421, EC 2.4.1.21). Catalysed by starch synthase: PIN17_0092.
* D-Glucose => D-Glucose 6-phosphate. ATP + D-Glucose <=> ADP + D-Glucose 6-phosphate (R00299, EC 2.7.1.2). Catalysed by glucokinase: PIN17_A1688.
* D-Glucose 6-phosphate <=> D-Fructose 6-phosphate (R00771, EC 5.3.1.9). Catalysed by glucose-6-phosphate isomerase: pgi (PIN17_A1112).
* Starch => D-Glucose. Starch + H2O <=> D-Glucose + Starch (R01790, EC 3.2.1.3). Catalysed by glucan 1,4-alpha-glucosidase: PIN17_A0139.
* Starch <=> Dextrin + Maltose (R02112, EC 3.2.1.1). Catalysed by alpha-amylase: PIN17_A0177; alpha-amylase: PIN17_A1290.
* Maltose => D-Glucose + Amylose. Amylose + n D-Glucose <=> n Maltose (R05196, EC 2.4.1.25). Catalysed by 4-alpha-glucanotransferase: PIN17_A0138.
* Dextrin => D-Glucose. Dextrin + H2O <=> D-Glucose + Dextrin (R01791, EC 3.2.1.3). Catalysed by glucan 1,4-alpha-glucosidase: PIN17_A0139.
* Maltodextrin => Maltose. Maltodextrin + H2O <=> Maltose (R11262, EC 3.2.1.1). Catalysed by alpha-amylase: PIN17_A0177; alpha-amylase: PIN17_A1290.
* D-Fructose => D-Fructose 6-phosphate. ATP + D-Fructose <=> ADP + D-Fructose 6-phosphate (R00760, EC 2.7.1.4). Catalysed by fructokinase: PIN17_A0136.

[Compounds on the reference map, across all species]
UDP-glucose; D-Glucose; D-Fructose 6-phosphate; Sucrose; D-Glucose 6-phosphate; D-Fructose; D-Glucose 1-phosphate; Cellobiose; Maltose; Isomaltose; Starch; Dextran; GDP-glucose; ADP-glucose; CDP-glucose; beta-D-Glucose 1-phosphate; alpha,alpha'-Trehalose 6-phosphate; Amylose; Dextrin; Cellulose; beta-D-Glucoside; 1,3-beta-D-Glucan; Cyclomaltodextrin; alpha,alpha-Trehalose; alpha-D-Glucose 1,6-bisphosphate; Levanbiose; Cellodextrin; Maltodextrin; Sucrose 6'-phosphate; Maltose 6'-phosphate; (2,1-beta-D-Fructosyl)n; 6-Phospho-beta-D-glucosyl-(1,4)-D-glucose; 3-Ketosucrose; Levan; 1-alpha-D-[(1->4)-alpha-D-Glucosyl](n-1)-alpha-D-glucopyranoside; Sucrose 6-phosphate; alpha-Maltose 1-phosphate

Name of this pathway: Starch and sucrose metabolism - Prevotella intermedia
KEGG pathway pit00500
Class: Metabolism > Carbohydrate metabolism

[Modules complete in this genome]
* Glycogen degradation, glycogen => glucose-6P (M00855)

[Related pathways]
* Glycolysis / Gluconeogenesis; Amino sugar and nucleotide sugar metabolism
